LPS lipid A biosynthesis in Saccharomonospora azurea NA-128

Class: Bacterial outer membrane biogenesis. Proteins placed by automatic annotation (unreviewed entries).

Member: glucosamine-1-phosphate N-acetyltransferase (EC 2.3.1.157); UDP-N-acetylglucosamine diphosphorylase (EC 2.7.7.23). Genes: glmU (SacazDRAFT_02005, H8GDX6)
  alpha-D-glucosamine 1-phosphate + acetyl-CoA = N-acetyl-alpha-D-glucosamine 1-phosphate + CoA + H(+) [RHEA:13725]
  N-acetyl-alpha-D-glucosamine 1-phosphate + UTP + H(+) = UDP-N-acetyl-alpha-D-glucosamine + diphosphate [RHEA:13509]
